Organism: Holospora curviuscula. Proteins placed by automatic annotation (unreviewed entries).

Sub-pathway: phosphatidylethanolamine from CDP-diacylglycerol
Step 2 of 2: phosphatidylserine decarboxylase (EC 4.1.1.65). Genes: psd (HCUR_01110, A0A2S5R7X9)
  a 1,2-diacyl-sn-glycero-3-phospho-L-serine + H(+) = a 1,2-diacyl-sn-glycero-3-phosphoethanolamine + CO2 [RHEA:20828]

Pathway: phosphatidylethanolamine biosynthesis (phospholipid metabolism) in Holospora curviuscula.
